Organism: Thinocorus orbignyianus. Proteins placed by automatic annotation (unreviewed entries).

Sub-pathway: 5-amino-1-(5-phospho-D-ribosyl)imidazole from N(2)-formyl-N(1)-(5-phospho-D-ribosyl)glycinamide
Step 2 of 2: phosphoribosylformylglycinamidine cyclo-ligase (EC 6.3.3.1); phosphoribosylamine--glycine ligase (EC 6.3.4.13); phosphoribosylglycinamide formyltransferase 1 (EC 2.1.2.2). Genes: Gart_0 (THIORB_R02359, A0A7L1XZZ7), Gart_1 (THIORB_R09777, A0A7L1Y2J8)
  2-formamido-N(1)-(5-O-phospho-beta-D-ribosyl)acetamidine + ATP = 5-amino-1-(5-phospho-beta-D-ribosyl)imidazole + ADP + phosphate + H(+) [RHEA:23032]
  5-phospho-beta-D-ribosylamine + glycine + ATP = N(1)-(5-phospho-beta-D-ribosyl)glycinamide + ADP + phosphate + H(+) [RHEA:17453]
  N(1)-(5-phospho-beta-D-ribosyl)glycinamide + (6R)-10-formyltetrahydrofolate = N(2)-formyl-N(1)-(5-phospho-beta-D-ribosyl)glycinamide + (6S)-5,6,7,8-tetrahydrofolate + H(+) [RHEA:15053]

Sub-pathway: 5-amino-1-(5-phospho-D-ribosyl)imidazole-4-carboxamide from 5-amino-1-(5-phospho-D-ribosyl)imidazole-4-carboxylate
Step 2 of 2: adenylosuccinate lyase (EC 4.3.2.2). Genes: Adsl (THIORB_R03020, A0A7L1XWS0)
  N(6)-(1,2-dicarboxyethyl)-AMP = fumarate + AMP [RHEA:16853]
  (2S)-2-[5-amino-1-(5-phospho-beta-D-ribosyl)imidazole-4-carboxamido]succinate = 5-amino-1-(5-phospho-beta-D-ribosyl)imidazole-4-carboxamide + fumarate [RHEA:23920]

Sub-pathway: IMP from 5-formamido-1-(5-phospho-D-ribosyl)imidazole-4-carboxamide
Step 1 of 1: IMP cyclohydrolase (EC 3.5.4.10); phosphoribosylaminoimidazolecarboxamide formyltransferase (EC 2.1.2.3). Genes: Atic (THIORB_R13914, A0A7L1XTU1)
  IMP + H2O = 5-formamido-1-(5-phospho-D-ribosyl)imidazole-4-carboxamide [RHEA:18445]
  (6R)-10-formyltetrahydrofolate + 5-amino-1-(5-phospho-beta-D-ribosyl)imidazole-4-carboxamide = 5-formamido-1-(5-phospho-D-ribosyl)imidazole-4-carboxamide + (6S)-5,6,7,8-tetrahydrofolate [RHEA:22192]
  10-formyldihydrofolate + 5-amino-1-(5-phospho-beta-D-ribosyl)imidazole-4-carboxamide = 5-formamido-1-(5-phospho-D-ribosyl)imidazole-4-carboxamide + 7,8-dihydrofolate [RHEA:59144]

Sub-pathway: N(1)-(5-phospho-D-ribosyl)glycinamide from 5-phospho-alpha-D-ribose 1-diphosphate
Step 1 of 2: amidophosphoribosyltransferase (EC 2.4.2.14). Genes: Ppat (THIORB_R06552, A0A7L1XKN4)
  5-phospho-beta-D-ribosylamine + L-glutamate + diphosphate = 5-phospho-alpha-D-ribose 1-diphosphate + L-glutamine + H2O [RHEA:14905]

Not placed at a step:
Other members. Genes: Airc (THIORB_R09798, A0A7L1XI25)

Pathway: IMP biosynthesis via de novo pathway (purine metabolism) in Thinocorus orbignyianus.
